DNA replication in Lactonifactor longoviformis DSM 17459

Class: Genetic information processing. Proteins placed by automatic annotation (unreviewed entries).

Member: ribonucleoside-diphosphate reductase (EC 1.17.4.1). Genes: SAMN02745158_00227 (A0A1M4SRI0), SAMN02745158_02515 (A0A1M4YUM0), SAMN02745158_02516 (A0A1M4YUP9)
  a 2'-deoxyribonucleoside 5'-diphosphate + [thioredoxin]-disulfide + H2O = a ribonucleoside 5'-diphosphate + [thioredoxin]-dithiol [RHEA:23252]
